Nitrogen metabolism in Enterococcus timonensis
Subsystem of 1852364.3 (emmamglass/ProbioticsAndWomensHealth), a genome-scale metabolic model of Enterococcus timonensis. It holds 4 reactions and 8 genes.
The model file names no subsystems; reactions are grouped by the subsystem or pathway that their identifiers have in BiGG, VMH, KEGG or MetaCyc, so a group may be only a fragment of its pathway.
Gene identifiers with a prefix, such as nga:Ngar_c14900, appear to be sequence matches in KEGG and can belong to other species.

- Carbamate + ATP <-> ADP + Carbamoylphosphate in the cytosol. ATP:carbamate phosphotransferase (EC 2.7.2.2), encoded by nga:Ngar_c14900 or osp:Odosp_2745 or haxi:HAALTHF_04080n.
- Nitrite + 3 NADH + 4 H+ -> NH4OH + H2O + 3 NAD in the cytosol. ammonium-hydroxide:NADP+ oxidoreductase (EC 1.7.1.4), encoded by css:Cst_c18760 or tma:TM0754 or cbar:PATL70BA_0652.
- N2 + 16 H2O + 16 ATP + 8 Reducedferredoxin <-> H2 + 16 ADP + 16 Phosphate + 2 NH3 + 6 H+ + 8 Oxidizedferredoxin in the cytosol. reduced ferredoxin:dinitrogen oxidoreductase (ATP-hydrolysing) (EC 1.18.6.1), encoded by mig:Metig_1207 or pste:PSTEL_06670.
- 2 H2O + NH3 + 6 Oxidizedferredoxin <-> 7 H+ + Nitrite + 6 Reducedferredoxin in the cytosol. Ammonia:ferredoxin oxidoreductase (EC 1.7.7.1), no gene assigned.

Genes: css:Cst_c18760, tma:TM0754, cbar:PATL70BA_0652, nga:Ngar_c14900, osp:Odosp_2745, haxi:HAALTHF_04080n, mig:Metig_1207, pste:PSTEL_06670